Organism: Mus musculus
Source: Rat Genome Database Pathway Ontology annotations
Evidence codes: ISO sequence orthology

Genes annotated directly: ISO from SMPDB (14):
- Alad (aminolevulinate, delta-, dehydratase)
- Cpox (coproporphyrinogen oxidase)
- Ftmt (ferritin mitochondrial)
- Alas1 (aminolevulinic acid synthase 1)
- Ppox (protoporphyrinogen oxidase)
- Cox15 (cytochrome c oxidase assembly protein 15)
- Gusb (glucuronidase, beta)
- Blvra (biliverdin reductase A)
- Uros (uroporphyrinogen III synthase)
- Urod (uroporphyrinogen decarboxylase)
- Hmbs (hydroxymethylbilane synthase)
- Cox10 (heme A:farnesyltransferase cytochrome c oxidase assembly factor 10)
- Hmox1 (heme oxygenase 1)
- Fech (ferrochelatase)

Pathway: erythropoietic porphyria pathway
An autosomal recessive condition due to defects in the uroporphyrinogen III synthase gene.
Identifier: PW:0002216
Synonyms: erythropoietic porphyria disease pathway
Parent terms: is a porphyria pathway
